MapMan bin: Amino acid metabolism > biosynthesis > shikimate family > phenylalanine and tyrosine > prephenate aminotransferase (PPA-AT)
Species: Chondrus crispus
Database: MapMan bin assignment (Mercator4 X4, Ensembl Plants 39)
Identifier: 4.1.5.2.3
Parent bin: Amino acid metabolism > biosynthesis > shikimate family > phenylalanine and tyrosine

Genes assigned to this bin (1):
- CHC_T00006498001 (hypothetical protein)
